Organism: Enterovirga rhinocerotis. Proteins placed by automatic annotation (unreviewed entries).

Sub-pathway: CoA from (R)-pantothenate
Step 1 of 5: pantothenate kinase (EC 2.7.1.33). Genes: coaA (EV668_0710, A0A4V3DYP5)
  (R)-pantothenate + ATP = (R)-4'-phosphopantothenate + ADP + H(+) [RHEA:16373]
Step 3 of 5: phosphopantothenoylcysteine decarboxylase (EC 4.1.1.36); phosphopantothenate--cysteine ligase (CTP) (EC 6.3.2.5). Genes: coaBC (EV668_4355, A0A4R7BS33)
  N-[(R)-4-phosphopantothenoyl]-L-cysteine + H(+) = (R)-4'-phosphopantetheine + CO2 [RHEA:16793]
  (R)-4'-phosphopantothenate + L-cysteine + CTP = N-[(R)-4-phosphopantothenoyl]-L-cysteine + CMP + diphosphate + H(+) [RHEA:19397]
Step 4 of 5: pantetheine-phosphate adenylyltransferase (EC 2.7.7.3). Genes: coaD (EV668_4666, A0A4R7BII1)
  (R)-4'-phosphopantetheine + ATP + H(+) = 3'-dephospho-CoA + diphosphate [RHEA:19801]
Step 5 of 5: dephospho-CoA kinase (EC 2.7.1.24). Genes: coaE (EV668_4258, A0A4R7BNU5)
  3'-dephospho-CoA + ATP = ADP + CoA + H(+) [RHEA:18245]

Pathway: coenzyme A biosynthesis (cofactor biosynthesis) in Enterovirga rhinocerotis.
